Ergosterol biosynthesis in Candidozyma duobushaemuli

Class: Steroid metabolism. Proteins placed by automatic annotation (unreviewed entries).

Sub-pathway: ergosterol from zymosterol
Step 1 of 5: sterol 24-C-methyltransferase (EC 2.1.1.41). Genes: CXQ87_004088 (A0A2V1AE51)
  zymosterol + S-adenosyl-L-methionine = fecosterol + S-adenosyl-L-homocysteine + H(+) [RHEA:21128]

Not placed at a step:
Other members. Genes: CXQ87_003667 (A0A2V1ADK3)
